Pathway: RNA degradation - Spiroplasma kunkelii
KEGG pathway skn03018
Organism: Spiroplasma kunkelii (Prokaryotes > Bacteria > Mycoplasmatota > Spiroplasma)
Genes are placed on KEGG's reference pathway by orthology. The organism may not use every step.
Only part of this genome's gene assignments is listed here.
Class: Genetic Information Processing > Folding, sorting and degradation

The correct processing, quality control and turnover of cellular RNA molecules are critical to many aspects in the expression of genetic information. In eukaryotes, two major pathways of mRNA decay exist and both pathways are initiated by poly(A) shortening of the mRNA. In the 5' to 3' pathway, this is followed by decapping which then permits the 5' to 3' exonucleolytic degradation of transcripts. In the 3' to 5' pathway, the exosome, a large multisubunit complex, plays a key role. The exosome exists in archaeal cells, too. In bacteria, endoribonuclease E, a key enzyme involved in RNA decay and processing, organizes a protein complex called degradosome. RNase E or R interacts with the phosphate-dependent exoribonuclease polynucleotide phosphorylase, DEAD-box helicases, and additional factors in the RNA-degrading complex.

Genes
  SKUN_00683: 6-phosphofructokinase [K00850; EC 2.7.1.11]
  pnpT (SKUN_001381): polyribonucleotide nucleotidyltransferase [K00962; EC 2.7.7.8]
  eno (SKUN_00429): enolase [K01689; EC 4.2.1.11]
  dnaK (SKUN_001384): molecular chaperone DnaK [K04043]
  SKUN_001129: chaperonin GroEL [K04077; EC 5.6.1.7]
  SKUN_001200: DEAD-box ATP-dependent RNA helicase [K05592; EC 5.6.2.7]
  SKUN_001583: putative ribonuclease R [K12573; EC 3.1.13.1]
  SKUN_001093: metallo-beta-lactamase family protein [K12574; EC 3.1.-.-]
  SKUN_00224: metallo-beta-lactamase superfamily hydrolase [K12574; EC 3.1.-.-]
  SKUN_001036: hypothetical protein [K18682; EC 3.1.-.-]
